Organism: Mycolicibacterium diernhoferi. Proteins placed by automatic annotation (unreviewed entries).

Sub-pathway: S-adenosyl-L-methionine from L-methionine
Step 1 of 1: methionine adenosyltransferase (EC 2.5.1.6). Genes: metK (CRI78_03725, A0A1Q4HIX9)
  L-methionine + ATP + H2O = S-adenosyl-L-methionine + phosphate + diphosphate [RHEA:21080]

Pathway: S-adenosyl-L-methionine biosynthesis (amino-acid biosynthesis) in Mycolicibacterium diernhoferi.
